# RNA biosynthesis > organelle machinery > RNA polymerase activities > plastid-encoded RNA polymerase (PEP) complex > regulatory co-factor components > component TAC7

Organism: Citrus clementina
Source: MapMan bin assignment (PLAZA 5.0)

Genes assigned to this bin (1):
- LOC18048285 (protein PLASTID TRANSCRIPTIONALLY ACTIVE 7)

Identifier: 15.6.1.2.3.2
Parent bin: RNA biosynthesis > organelle machinery > RNA polymerase activities > plastid-encoded RNA polymerase (PEP) complex > regulatory co-factor components
